Basigin interactions

Organism: Mus musculus
Source: Reactome R-MMU-210991

Inferred computationally, by protein orthology, from the curated human pathway; names of forms and residue numbers follow that pathway's proteins.

PMID: 17700972

Part of: Cell surface interactions at the vascular wall

Steps (the source gives no order):

Step 1: Basigin interacts with CD43
Equation: BSG + SPN => BSG:SPN
Compartment: plasma membrane
Where:
  BSG:SPN = complex of BSG, SPN
PMID: 17996943

Step 2: Basigin binds Matrix metalloproteinase-1
Equation: BSG [plasma membrane] + MMP1(100-469) (Mmp1b) [extracellular region] => BSG:MMP1(100-469) [plasma membrane]
Where:
  BSG:MMP1(100-469) = complex of BSG, MMP1(100-469) (Mmp1b)
PMID: 10706100

Step 3: Basigin binds Mannose-carrying cell recognition molecules
Equation: BSG + Mannose-carrying cell recognition molecules => Basigin:Mannose-carrying cell recognition molecules
Compartment: plasma membrane
Where:
  Mannose-carrying cell recognition molecules = any of MAG, Sodium/potassium-transporting ATPase beta subunit, L1CAM
  Sodium/potassium-transporting ATPase beta subunit = complex of ATP1B3, ATP1B1, ATP1B2
  Basigin:Mannose-carrying cell recognition molecules = complex of BSG, Mannose-carrying cell recognition molecules
PMID: 12558975

Step 4: Basigin binds MCT1, MCT3 and MCT4
Equation: 2 Monocarboxylate Transporter Set (MCT) + 2 BSG => BSG:MCTs
Compartment: plasma membrane
Where:
  Monocarboxylate Transporter Set (MCT) = any of Slc16a1, Slc16a8, Slc16a3
  BSG:MCTs = complex of Monocarboxylate Transporter Homodimers, 2 BSG
  Monocarboxylate Transporter Homodimers = any of MCT1 homodimer, MCT3 homodimer, MCT4 homodimer
  MCT1 homodimer = complex of 2 Slc16a1
  MCT3 homodimer = complex of 2 Slc16a8
  MCT4 homodimer = complex of 2 Slc16a3
PMID: 16260747, 11719518, 10921872

Step 5: Basigin binds CD98 complex
Equation: CD98hc complex + BSG => Basigin:CD98hc complex
Compartment: plasma membrane
Where:
  CD98hc complex = any of SLC7A10:SLC3A2 heterodimer, SLC7A11:SLC3A2 heterodimer, SLC7A5:SLC3A2, SLC7A6:SLC3A2 heterodimer, SLC7A7:SLC3A2 heterodimer, SLC7A8:SLC3A2 heterodimer, SLC7A9:SLC3A2 heterodimer
  SLC7A10:SLC3A2 heterodimer = complex of Slc7a10, SLC3A2
  SLC7A11:SLC3A2 heterodimer = complex of SLC3A2, Slc7a11
  SLC7A5:SLC3A2 = complex of SLC3A2, SLC7A5
  SLC7A6:SLC3A2 heterodimer = complex of SLC7A6, SLC3A2
  SLC7A7:SLC3A2 heterodimer = complex of SLC7A7, SLC3A2
  SLC7A8:SLC3A2 heterodimer = complex of SLC3A2, SLC7A8
  SLC7A9:SLC3A2 heterodimer = complex of SLC7A9, SLC3A2
  Basigin:CD98hc complex = complex of CD98hc complex, BSG
PMID: 15901826

Step 6: Basigin binds to integrins
Equation: Integrin alpha3beta1, alpha6beta1 + BSG => BSG:Integrin alpha3beta1, alpha6beta1
Compartment: plasma membrane
Where:
  Integrin alpha3beta1, alpha6beta1 = any of Integrin alpha3beta1, Integrin alpha6beta1
  Integrin alpha3beta1 = complex of Itgb1, ITGA3(33-1051)
  Integrin alpha6beta1 = complex of Itgb1, ITGA6(24-1130) (Itga6)
  BSG:Integrin alpha3beta1, alpha6beta1 = complex of Integrin alpha3beta1, alpha6beta1, BSG
PMID: 9360995

Step 7: Basigin homodimerises
Equation: 2 BSG => BSG dimer
Compartment: plasma membrane
Where:
  BSG dimer = complex of 2 BSG
PMID: 10880960

Step 8: Caveolin-1 binds Basigin
Equation: BSG + CAV1 => Caveolin-1 bound to Basigin
Compartment: Golgi membrane
Where:
  Caveolin-1 bound to Basigin = complex of BSG, CAV1
PMID: 15201341, 14707126

Step 9: Basigin binds CyPA
Equation: BSG [plasma membrane] + PPIA [extracellular region] => BSG:PPIA [plasma membrane]
Activated by: HS [extracellular region]
Where:
  BSG:PPIA = complex of BSG, PPIA
  HS = heparan sulfate
PMID: 11943775

Step 10: CyP60 chaperones Basigin
Equation: BSG [Golgi membrane] + PPIL2 [Golgi lumen] => CyP60 complexed with Basigin [Golgi membrane]
Where:
  CyP60 complexed with Basigin = complex of BSG, PPIL2
PMID: 15946952

Genes (25): Atp1b1, Atp1b2, Atp1b3, Bsg, Cav1, Itga3, Itga6, Itgb1, L1cam, Mag, Mmp1b, Ppia, Ppil2, Slc16a1, Slc16a3, Slc16a8, Slc3a2, Slc7a10, Slc7a11, Slc7a5, Slc7a6, Slc7a7, Slc7a8, Slc7a9, Spn